A KEGG organism pathway
Organism: Liolophura japonica (common chiton) (Eukaryotes > Animals > other Protostomes > Mollusks)
Genes are placed on KEGG's reference pathway by orthology. The organism may not use every step.
Only part of this genome's gene assignments is listed here.

Reaction sequence 1
1) [Protein]-L-serine => (Xyl)1 (Ser)1. UDP-D-xylose + [Protein]-L-serine <=> UDP + G00154 (R05925, EC 2.4.2.26). Catalysed by protein xylosyltransferase: 135477123.
2) (Xyl)1 (Ser)1 => (Gal)1 (Xyl)1 (Ser)1. UDP-D-galactose + G00154 <=> UDP + G00155 (R05926, EC 2.4.1.133). Catalysed by xylosylprotein 4-beta-galactosyltransferase: 135466876.
3) (Gal)1 (Xyl)1 (Ser)1 => (Gal)2 (Xyl)1 (Ser)1. UDP-D-galactose + G00155 <=> UDP + G00156 (R05927, EC 2.4.1.134). Catalysed by galactosylxylosylprotein 3-beta-galactosyltransferase: 135474882.
4) (Gal)2 (Xyl)1 (Ser)1 => (Gal)2 (GlcA)1 (Xyl)1 (Ser)1. UDP-D-glucuronate + G00156 <=> UDP + G00157 (R05928, EC 2.4.1.135). Catalysed by galactosylgalactosylxylosylprotein 3-beta-glucuronosyltransferase 3: 135466529.

Further reactions
  (Gal)2 (GlcA)1 (GlcNAc)1 (Xyl)1 (Ser)1 => (Gal)2 (GlcA)2 (GlcNAc)1 (Xyl)1 (Ser)1. UDP-D-glucuronate + G00162 <=> UDP + G00163 (R05935, EC 2.4.1.225). Catalysed by glucuronyl/N-acetylglucosaminyl transferase EXT1: 135463627; glucuronyl/N-acetylglucosaminyl transferase EXT2: 135463785.
  G00164 + UDP-D-glucuronate <=> G00165 + UDP (R10138, EC 2.4.1.225). Catalysed by glucuronyl/N-acetylglucosaminyl transferase EXT1: 135463627; glucuronyl/N-acetylglucosaminyl transferase EXT2: 135463785.
  G00165 + UDP-N-acetyl-D-glucosamine <=> G13062 + UDP (R10139, EC 2.4.1.224). Catalysed by glucuronyl/N-acetylglucosaminyl transferase EXT1: 135463627; glucuronyl/N-acetylglucosaminyl transferase EXT2: 135463785.

Other genes on the map
  135469634: [heparan sulfate]-glucosamine 3-sulfotransferase 1 [K01024; EC 2.8.2.23]
  135475097: heparosan-N-sulfate-glucuronate 5-epimerase [K01793; EC 5.1.3.17]
  135480201: heparan sulfate 2-O-sulfotransferase HS2ST1 [K02513; EC 2.8.2.-]
  135479178: heparan sulfate 6-O-sulfotransferase HS6ST1 [K02514; EC 2.8.2.-]
  135467813: heparan sulfate N-deacetylase/N-sulfotransferase NDST2 [K02577; EC 3.5.1.-, 2.8.2.8]
  135469633: [heparan sulfate]-glucosamine 3-sulfotransferase 5 [K08104; EC 2.8.2.23]

Name of this pathway: Glycosaminoglycan biosynthesis - heparan sulfate / heparin - Liolophura japonica (common chiton)
KEGG pathway ljp00534
Class: Metabolism > Glycan biosynthesis and metabolism

Heparan sulfate (HS) and heparin (Hep) are glycosaminoglycans with repeating disaccharide units that consist of alternating residues of alpha-D-glucosamine (GlcN) and uronic acid, the latter being either beta-D-glucuronic acid (GlcA) or alpha-L-iduronic acid (IdoA). In these sugar residues, sulfation modification may be performed at various positions. Structural studies show that Hep possesses a higher degree of sulfation than HS. The biosynthesis of HS/Hep occurs with the addition of the first GlcNAc residue by EXTL3 glycosyltransferase after completion of tetrasaccharide linkage region attached to serine residue of a core protein. The chain polymeraization is then catalyzed by EXT1 and EXT2 transferases. As the chain polymerizes, HS/Hep undergoes a series of modification reactions including N-deacetylation, N-sulfation, epimerization, and subsequently O-sulfation. As final products of biosynthesis, HS is present in the form of hepran sulfate proteoglycan (HSPG) whereas Hep exists as a sugar chain without a core protein. The proteoglycan families with HS, as well as CS (chondroitin sulfate), DS (dermatan sulfate), and KS (keratan sulfate), are composed of two main types depending on the subcellular locations: cell membrane and extracellular matrix. HS/Hep has been shown to bind to a variety of molecules, such as growth factors, chemokines, morphogens, and extracellular matrix components.

Modules complete in this genome
  Glycosaminoglycan biosynthesis, linkage tetrasaccharide (M00057)
  Glycosaminoglycan biosynthesis, heparan sulfate backbone (M00059)
